Pathway: Galactose metabolism - Paraburkholderia kururiensis
KEGG pathway phun00052
Organism: Paraburkholderia kururiensis (Prokaryotes > Bacteria > Betaproteobacteria > Paraburkholderia)
Derived from the reference map by orthology, which does not show that the pathway is active here.
Only part of this genome's gene assignments is listed here.
Class: Metabolism > Carbohydrate metabolism

Reactions
- UDP-alpha-D-galactose <=> UDP-glucose. UDP-glucose <=> UDP-alpha-D-galactose (R00291, EC 5.1.3.2). Catalysed by UDP-glucose 4-epimerase: galE (U0042_23120).
- D-Galactonate => 2-Dehydro-3-deoxy-D-galactonate. D-Galactonate <=> 2-Dehydro-3-deoxy-D-galactonate + H2O (R03033, EC 4.2.1.6). Catalysed by galactonate dehydratase: dgoD (U0042_21525).
- Galactan => D-Galactose. Galactan + H2O <=> D-Galactose + Galactan (R01105, EC 3.2.1.23). Catalysed by beta-galactosidase: U0042_22480.
- D-Glucose 1-phosphate <=> UDP-glucose. UTP + D-Glucose 1-phosphate <=> Diphosphate + UDP-glucose (R00289, EC 2.7.7.9). Catalysed by UTP--glucose-1-phosphate uridylyltransferase: galU (U0042_10595), galU (U0042_13125), galU (U0042_24870).

Modules complete in this genome
- Galactonate degradation, De Ley-Doudoroff pathway, galactonate => glycerate-3P (M00552)
